Thiamine metabolism - Nocardia huaxiensis
KEGG pathway nhu00730
Organism: Nocardia huaxiensis (Prokaryotes > Bacteria > Actinomycetota > Nocardia)
Genes are placed on KEGG's reference pathway by orthology. The organism may not use every step.
Class: Metabolism > Metabolism of cofactors and vitamins

## Thiamine biosynthesis, prokaryotes, AIR (+ DXP/glycine) => TMP/TPP (module M00895, partly present)
1. Sulfur-carrier protein => Adenylyl-[sulfur-carrier protein]. Reaction R07459. No gene is listed for this step.
2. Adenylyl-[sulfur-carrier protein] => Thiocarboxy-[sulfur-carrier protein]. Reaction R07461. No gene is listed for this step.
3. New starting compound: Glycine => Iminoglycine. Glycine + Oxygen <=> Iminoglycine + Hydrogen peroxide (R07463, EC 1.4.3.19). Catalysed by glycine oxidase: thiO (H0264_37530).
4. 1-Deoxy-D-xylulose 5-phosphate + Iminoglycine + Thiocarboxy-[sulfur-carrier protein] => 2-[(2R,5Z)-2-Carboxy-4-methylthiazol-5(2H)-ylidene]ethyl phosphate. 1-Deoxy-D-xylulose 5-phosphate + Iminoglycine + Thiocarboxy-[sulfur-carrier protein] <=> 2-[(2R,5Z)-2-Carboxy-4-methylthiazol-5(2H)-ylidene]ethyl phosphate + Sulfur-carrier protein + 2 H2O (R10247, EC 2.8.1.10). Catalysed by thiazole synthase: H0264_37520.
5. 2-[(2R,5Z)-2-Carboxy-4-methylthiazol-5(2H)-ylidene]ethyl phosphate => 2-(2-Carboxy-4-methylthiazol-5-yl)ethyl phosphate. Reaction R09977. No gene is listed for this step.
6. New starting compound: Aminoimidazole ribotide => 4-Amino-2-methyl-5-(phosphooxymethyl)pyrimidine. Aminoimidazole ribotide + S-Adenosyl-L-methionine <=> 4-Amino-2-methyl-5-(phosphooxymethyl)pyrimidine + 5'-Deoxyadenosine + L-Methionine + Formate + CO (R03472, EC 4.1.99.17). Catalysed by phosphomethylpyrimidine synthase: thiC (H0264_37385).
7. 4-Amino-2-methyl-5-(phosphooxymethyl)pyrimidine => 4-Amino-5-hydroxymethyl-2-methylpyrimidine diphosphate. ATP + 4-Amino-2-methyl-5-(phosphooxymethyl)pyrimidine <=> ADP + 4-Amino-5-hydroxymethyl-2-methylpyrimidine diphosphate (R04509, EC 2.7.4.7). Catalysed by hydroxymethylpyrimidine/phosphomethylpyrimidine kinase: thiD (H0264_37430).
8. 4-Amino-5-hydroxymethyl-2-methylpyrimidine diphosphate + 2-(2-Carboxy-4-methylthiazol-5-yl)ethyl phosphate => Thiamin monophosphate. 4-Amino-5-hydroxymethyl-2-methylpyrimidine diphosphate + 2-(2-Carboxy-4-methylthiazol-5-yl)ethyl phosphate <=> Thiamin monophosphate + Diphosphate + CO2 (R10712, EC 2.5.1.3). Catalysed by thiamine-phosphate pyrophosphorylase: H0264_37535.
9. Thiamin monophosphate => Thiamin diphosphate. ATP + Thiamin monophosphate <=> ADP + Thiamin diphosphate (R00617, EC 2.7.4.16). Catalysed by thiamine-monophosphate kinase: H0264_32980.

## Thiamine salvage pathway, HMP/HET => TMP (module M00899, partly present)
1. 5-(2-Hydroxyethyl)-4-methylthiazole => 4-Methyl-5-(2-phosphooxyethyl)thiazole. Reaction R04448. No gene is listed for this step.
2. New starting compound: 4-Amino-5-hydroxymethyl-2-methylpyrimidine => 4-Amino-2-methyl-5-(phosphooxymethyl)pyrimidine. ATP + 4-Amino-5-hydroxymethyl-2-methylpyrimidine <=> ADP + 4-Amino-2-methyl-5-(phosphooxymethyl)pyrimidine (R03471, EC 2.7.1.49). Catalysed by hydroxymethylpyrimidine/phosphomethylpyrimidine kinase: thiD.
3. 4-Amino-2-methyl-5-(phosphooxymethyl)pyrimidine => 4-Amino-5-hydroxymethyl-2-methylpyrimidine diphosphate. Reaction R04509 (thiD), as in step 7 of module M00895.
4. 4-Amino-5-hydroxymethyl-2-methylpyrimidine diphosphate + 4-Methyl-5-(2-phosphooxyethyl)thiazole => Thiamin monophosphate. 4-Amino-5-hydroxymethyl-2-methylpyrimidine diphosphate + 4-Methyl-5-(2-phosphooxyethyl)thiazole <=> Diphosphate + Thiamin monophosphate (R03223, EC 2.5.1.3). Catalysed by thiamine-phosphate pyrophosphorylase: H0264_37535.

## Further reactions
Thiamin monophosphate => Thiamine. Thiamin monophosphate + H2O <=> Thiamine + Orthophosphate (R02135, EC 3.1.3.100). Catalysed by ribosome biogenesis GTPase / thiamine phosphate phosphatase: rsgA (H0264_02230), rsgA (H0264_12445).
Thiamin diphosphate => Thiamin monophosphate. Thiamin diphosphate + H2O <=> Thiamin monophosphate + Orthophosphate (R00615, EC 3.6.1.-). Catalysed by ribosome biogenesis GTPase / thiamine phosphate phosphatase: rsgA.
Thiamin diphosphate => Thiamin triphosphate. Thiamin diphosphate + ADP <=> Thiamin triphosphate + AMP (R11319, EC 2.7.4.3). Catalysed by adenylate kinase: H0264_05900, H0264_23860, H0264_35675.
D-Glyceraldehyde 3-phosphate + Pyruvate => 1-Deoxy-D-xylulose 5-phosphate. Pyruvate + D-Glyceraldehyde 3-phosphate <=> 1-Deoxy-D-xylulose 5-phosphate + CO2 (R05636, EC 2.2.1.7). Catalysed by 1-deoxy-D-xylulose-5-phosphate synthase: H0264_16260, H0264_29390.
[Enzyme]-cysteine + L-Cysteine => [Enzyme]-S-sulfanylcysteine. [Enzyme]-cysteine + L-Cysteine <=> [Enzyme]-S-sulfanylcysteine + L-Alanine (R07460, EC 2.8.1.7). Catalysed by cysteine desulfurase: H0264_10220, H0264_33510.
